Organism: Rattus norvegicus (translated from human by orthology)
Evidence: text mining, prediction, high-throughput screens or automatic expansion of pathway diagrams; not curated as such by hand

Text-mined or predicted regulation:
Ezh2 induces transcription of [this gene product] [ExTRI; PMID 24137001]
Hr induces transcription of [this gene product] [ExTRI; PMID 11585798]
Kat5 induces transcription of [this gene product] [ExTRI; PMID 11585798]
Myc (Myc proto-oncogene protein) regulates transcription of [this gene product] [ENCODE-proximal, HTRIdb, ReMap, DoRothEA confidence D; PMID 18414489]
Transcription factors without a cited paper, each regulates transcription of [this gene product]: A0A0G2K7Q3, A0A8I5ZJF5, A6HJ62, A6HRJ3, A6JIQ4, A6JMJ5, A6KIC0, Arid2, Atf2, Bhlhe40, Cebpd, Creb1, Cux1, Foxk2, Hbp1, Irf2, Klf1, Klf5, Mxi1, Nfe2l2, Nr1h2, Pax6, Pknox1, Q6MG87, Smad5, Snapc4, Sox6, Sox9, Sp4, Srebf1, Stat5b, Tfdp1, Tgif2, Usf2, Zc3h8, Zeb2, Zfp318, Zfx, Zhx2, Znf24 [ReMap, DoRothEA confidence D]; A0A8I5ZMQ8, A6IHU9, Egr1, Fos, Hnf4a, Mitf, Tfap2c [PAZAR, DoRothEA confidence D]; A6J8V5, A6JNT8, Bclaf1, Ebf1, Ep300, Gtf2f1, Max, Sin3a, Taf1, Taf7, Tal1 [ENCODE-proximal]; Atf4, Rela [ARACNe-GTEx, ReMap, DoRothEA confidence C]; Ets1 [PAZAR, ReMap, DoRothEA confidence B]; Grhl2 [HOCOMOCO, ReMap, DoRothEA confidence C]; Jun [RegNetwork, TRED, DoRothEA confidence D]; Jund, Nrf1, Tbp [ENCODE-proximal, ReMap, DoRothEA confidence D]

Target: Slc3a2
Identifier: A0A0H2UHQ0